MapMan bin: Cytoskeleton organisation > actin and tubulin folding > CCT chaperonin folding complex > subunit eta (CCT7)
Species: Brassica rapa
Database: MapMan bin assignment (PLAZA 5.0)
Identifier: 20.3.1.7
Parent bin: Cytoskeleton organisation > actin and tubulin folding > CCT chaperonin folding complex

Genes assigned to this bin (3):
- BraA01t04158Z
- BraA03t12891Z
- BraA05t22550Z
